Organism: Croceimicrobium hydrocarbonivorans. Proteins placed by automatic annotation (unreviewed entries).

Member: glycerol-3-phosphate dehydrogenase [NAD(P)(+)] (EC 1.1.1.94); glycerol-3-phosphate dehydrogenase (NAD(+)) (EC 1.1.1.8). Genes: gpsA (H4K34_08725, A0A7H0VJL4)
  sn-glycerol 3-phosphate + NAD(+) = dihydroxyacetone phosphate + NADH + H(+) [RHEA:11092]
  sn-glycerol 3-phosphate + NADP(+) = dihydroxyacetone phosphate + NADPH + H(+) [RHEA:11096]

Pathway: glycerophospholipid metabolism (membrane lipid metabolism) in Croceimicrobium hydrocarbonivorans.
